Nucleotide metabolism > purines > salvage pathway
Arabidopsis thaliana, MapMan bin assignment (MapMan store resource 532)

Identifier: 6.1.3
Parent bin: Nucleotide metabolism > purines
Child terms with annotated genes: Nucleotide metabolism > purines > salvage pathway > adenine phosphoribosyltransferase (APT) (5); Nucleotide metabolism > purines > salvage pathway > hypoxanthine/guanine phosphoribosyltransferase (HPRT) (1); Nucleotide metabolism > purines > salvage pathway > adenosine kinase (ADK) (2)

Nucleotide metabolism > purines > salvage pathway > adenine phosphoribosyltransferase (APT) (5):
- APT3 (adenine phosphoribosyl transferase 3)
- APT2 (adenine phosphoribosyl transferase 2)
- APT1 (adenine phosphoribosyl transferase 1)
- APT5 (adenine phosphoribosyltransferase 5)
- APT4 (adenine phosphoribosyl transferase 4)

Nucleotide metabolism > purines > salvage pathway > hypoxanthine/guanine phosphoribosyltransferase (HPRT) (1):
- HGPT (Hypoxanthine-guanine phosphoribosyltransferase)

Nucleotide metabolism > purines > salvage pathway > adenosine kinase (ADK) (2):
ADK1 ADK2
